# Cell cycle organisation > mitosis and meiosis > meiotic recombination > meiotic crossover > class II interference-insensitive crossover pathway > MUS81-independent pathway > endonuclease (FAN1)

Organism: Cucumis sativus L.
Source: MapMan bin assignment (PLAZA 5.0)

Genes assigned to this bin (1):
- CsaV3_5G040440

Identifier: 13.3.5.5.2.2.1
Parent bin: Cell cycle organisation > mitosis and meiosis > meiotic recombination > meiotic crossover > class II interference-insensitive crossover pathway > MUS81-independent pathway
